AGORA2 Flavonifractor plautii YL31: Inositol phosphate metabolism
Organism: Flavonifractor plautii YL31
3 reactions and 2 genes.

1. 5-deoxy-glucuronate isomerase (EC 5.3.1.-) (5DGCLURI), EC 5.3.1.30
   5-Deoxy glucuronic acid <=> 2-deoxy-5-keto-D-gluconic acid  (cytosol)
   Genes: Flavonifractor_plautii_YL31__.RAST.CDS.2987

2. 2-Deoxy-5-Keto-D-gluconate kinase (D5KGK), EC 2.7.1.92
   ATP + 2-deoxy-5-keto-D-gluconic acid => ADP + 6-phosphonato-5-dehydro-2-deoxy-D-gluconate(3-) + H+  (cytosol)
   Genes: unknown gene and Flavonifractor_plautii_YL31__.RAST.CDS.2987

3. inositol 2 dehydrogenase (INS2D), EC 1.1.1.18
   myo-inositol + NAD+ => 2-Inosose + H+ + NADH  (cytosol)
   Genes: Flavonifractor_plautii_YL31__.RAST.CDS.140